Adenosylcobalamin biosynthesis in Cohaesibacter gelatinilyticus

Class: Cofactor biosynthesis. Proteins placed by automatic annotation (unreviewed entries).

Sub-pathway: cob(II)yrinate a,c-diamide from precorrin-2 (aerobic route)
Step 9 of 10: hydrogenobyrinic acid a,c-diamide synthase (glutamine-hydrolyzing) (EC 6.3.5.9). Genes: cobB (SAMN06265368_0988, A0A285NEZ3)
  hydrogenobyrinate + 2 L-glutamine + 2 ATP + 2 H2O = hydrogenobyrinate a,c-diamide + 2 L-glutamate + 2 ADP + 2 phosphate + 2 H(+) [RHEA:12544]

Sub-pathway: cob(II)yrinate a,c-diamide from sirohydrochlorin (anaerobic route)
Step 6 of 10: cobalt-precorrin-5B (C(1))-methyltransferase (EC 2.1.1.195). Genes: cbiD (SAMN06265368_0986, A0A285NIH6)
  Co-precorrin-5B + S-adenosyl-L-methionine = Co-precorrin-6A + S-adenosyl-L-homocysteine [RHEA:26285]

Sub-pathway: adenosylcobalamin from cob(II)yrinate a,c-diamide
Step 2 of 7: corrinoid adenosyltransferase (EC 2.5.1.17). Genes: SAMN06265368_4691 (A0A285PJH4)
  2 cob(II)yrinate a,c diamide + reduced [electron-transfer flavoprotein] + 2 ATP = 2 adenosylcob(III)yrinate a,c-diamide + 2 triphosphate + oxidized [electron-transfer flavoprotein] + 3 H(+) [RHEA:11528]
  2 cob(II)alamin + reduced [electron-transfer flavoprotein] + 2 ATP = 2 adenosylcob(III)alamin + 2 triphosphate + oxidized [electron-transfer flavoprotein] + 3 H(+) [RHEA:28671]
Step 2 of 7: corrinoid adenosyltransferase (EC 2.5.1.17). Genes: SAMN06265368_1000 (A0A285NDD9)
  2 cob(II)alamin + reduced [electron-transfer flavoprotein] + 2 ATP = 2 adenosylcob(III)alamin + 2 triphosphate + oxidized [electron-transfer flavoprotein] + 3 H(+) [RHEA:28671]
  2 cob(II)yrinate a,c diamide + reduced [electron-transfer flavoprotein] + 2 ATP = 2 adenosylcob(III)yrinate a,c-diamide + 2 triphosphate + oxidized [electron-transfer flavoprotein] + 3 H(+) [RHEA:11528]
Step 5 of 7: adenosylcobinamide-phosphate guanylyltransferase (EC 2.7.7.62); adenosylcobinamide kinase (EC 2.7.1.156). Genes: SAMN06265368_1074 (A0A285NF75)
  adenosylcob(III)inamide phosphate + GTP + H(+) = adenosylcob(III)inamide-GDP + diphosphate [RHEA:22712]
  adenosylcob(III)inamide + GTP = adenosylcob(III)inamide phosphate + GDP + H(+) [RHEA:15765]
  adenosylcob(III)inamide + ATP = adenosylcob(III)inamide phosphate + ADP + H(+) [RHEA:15769]
Step 7 of 7: adenosylcobinamide-GDP ribazoletransferase (EC 2.7.8.26). Genes: cobS (SAMN06265368_0766, A0A285NCU2)
  alpha-ribazole 5'-phosphate + adenosylcob(III)inamide-GDP = adenosylcob(III)alamin 5'-phosphate + GMP + H(+) [RHEA:23560]
  alpha-ribazole + adenosylcob(III)inamide-GDP = adenosylcob(III)alamin + GMP + H(+) [RHEA:16049]

Not placed at a step:
Member: threonine-phosphate decarboxylase (EC 4.1.1.81). Genes: SAMN06265368_1077 (A0A285NI54)
  O-phospho-L-threonine + H(+) = (R)-1-aminopropan-2-yl phosphate + CO2 [RHEA:11492]
Other members. Genes: SAMN06265368_0989 (A0A285ND64), SAMN06265368_0985 (A0A285NDC8), SAMN06265368_0990 (A0A285NDC9), cobQ (SAMN06265368_1075, A0A285NDE7), cobD (SAMN06265368_1076, A0A285NDK0), SAMN06265368_0993 (A0A285NDT9), SAMN06265368_0992 (A0A285NES3), SAMN06265368_0991 (A0A285NHW9)
